superpathway of N-acetylglucosamine, N-acetylmannosamine and N-acetylneuraminate degradation

Organism: Streptococcus pneumoniae D39
Source: SPNE373153Cyc 17.0 (computationally predicted pathway/genome database)

Steps:
[N-acetylneuraminate and N-acetylmannosamine degradation]
1. N-acetylneuraminate => N-acetyl-D-mannosamine + pyruvate (EC 4.1.3.3; ACNEULY-RXN)
   enzyme: N-acetylneuraminate lyase, encoded by SPD_1489, SPD_1163; located in cytoplasm
2. N-acetyl-D-mannosamine + ATP => H+ + N-acetyl-D-mannosamine-6-phosphate + ADP (EC 2.7.1.60; NANK-RXN)
   enzyme: N-acetylmannosamine kinase, encoded by gki (SPD_0580); located in cytoplasm; evidence: computational, PMID 15189570
3. N-acetyl-D-mannosamine-6-phosphate <=> N-acetyl-D-glucosamine-6-phosphate (EC 5.1.3.9; NANE-RXN)
   enzyme: N-acetylmannosamine-6-phosphate 2-epimerase, encoded by nanE-1 (SPD_1497), nanE-2 (SPD_1172); located in cytoplasm
[N-acetylglucosamine degradation I]
4. H2O + N-acetyl-D-glucosamine-6-phosphate => D-glucosamine 6-phosphate + acetate (EC 3.5.1.25; NAG6PDEACET-RXN)
   enzyme: N-acetylglucosamine-6-phosphate deacetylase, encoded by nagA (SPD_1866); located in cytoplasm
5. D-glucosamine 6-phosphate + H2O => H+ + ammonia + D-fructose 6-phosphate (EC 3.5.99.6; GLUCOSAMINE-6-P-DEAMIN-RXN)
   enzyme: glucosamine-6-phosphate isomerase, encoded by nagB (SPD_1246); located in cytoplasm

Genes (7): SPD_1489, SPD_1163, gki, nanE-1, nanE-2, nagA, nagB

Identifier: GLCMANNANAUT-PWY
Synonyms: N-acetylglucosamine, N-acetylmannosamine and N-acetylneuraminic acid dissimilation
Pathway class: Amines and Polyamines Degradation
Sub-pathways: N-acetylneuraminate and N-acetylmannosamine degradation; N-acetylglucosamine degradation I
Evidence: computational
